Organism: Sinomicrobium pectinilyticum. Proteins placed by automatic annotation (unreviewed entries).

Sub-pathway: L-valine from pyruvate
Step 1 of 4: acetolactate synthase (EC 2.2.1.6). Genes: ilvB (ED312_17660, A0A3N0E2S7), ilvN (ED312_17655, A0A3N0E2Y8)
  2 pyruvate + H(+) = (2S)-2-acetolactate + CO2 [RHEA:25249]
Step 2 of 4: ketol-acid reductoisomerase (NADP(+)) (EC 1.1.1.86); ketol-acid reductoisomerase [NAD(P)(+)] (EC 1.1.1.383). Genes: ilvC (ED312_17650, A0A3N0E2T8)
  (2R)-2,3-dihydroxy-3-methylbutanoate + NADP(+) = (2S)-2-acetolactate + NADPH + H(+) [RHEA:22068]
  (2R,3R)-2,3-dihydroxy-3-methylpentanoate + NADP(+) = (S)-2-ethyl-2-hydroxy-3-oxobutanoate + NADPH + H(+) [RHEA:13493]
Step 3 of 4: dihydroxy-acid dehydratase (EC 4.2.1.9). Genes: ilvD (ED312_17665, A0A3N0E2T5)
  (2R)-2,3-dihydroxy-3-methylbutanoate = 3-methyl-2-oxobutanoate + H2O [RHEA:24809]
  (2R,3R)-2,3-dihydroxy-3-methylpentanoate = (S)-3-methyl-2-oxopentanoate + H2O [RHEA:27694]
Step 4 of 4: branched-chain-amino-acid transaminase (EC 2.6.1.42). Genes: ED312_16685 (A0A3N0E4K9)
  L-leucine + 2-oxoglutarate = 4-methyl-2-oxopentanoate + L-glutamate [RHEA:18321]
  L-valine + 2-oxoglutarate = 3-methyl-2-oxobutanoate + L-glutamate [RHEA:24813]
  L-isoleucine + 2-oxoglutarate = (S)-3-methyl-2-oxopentanoate + L-glutamate [RHEA:24801]

Pathway: L-valine biosynthesis (amino-acid biosynthesis) in Sinomicrobium pectinilyticum.
